Beta-alanine biosynthesis in Malus baccata

Class: Amino-acid biosynthesis. Proteins placed by automatic annotation (unreviewed entries).

Other members. Genes: C1H46_041828 (A0A540KEJ2), C1H46_004481 (A0A540NH23)
